Organism: Solanum lycopersicum
Source: TomatoCyc table of 20230103 (computationally predicted pathway/genome database)

Reactions in order:
1. a tRNAglu + L-glutamate + ATP => an L-glutamyl-[tRNAGlu] + diphosphate + AMP (EC 6.1.1.17)
   no enzyme is linked to this step in the database
2. an L-glutamyl-[tRNAGlu] + NADPH + H+ => (S)-4-amino-5-oxopentanoate + NADP+ + a tRNAglu (EC 1.2.1.70)
   enzyme: glutamyl-tRNA reductase, encoded by Solyc01g089840.2, Solyc01g106390.3, Solyc04g076870.4
3. (S)-4-amino-5-oxopentanoate => 5-aminolevulinate (EC 5.4.3.8)
   enzyme: glutamate-1-semialdehyde aminotransferase, encoded by Solyc04g009200.3
4. 2 5-aminolevulinate => H+ + 2 H2O + porphobilinogen (EC 4.2.1.24)
   enzyme: porphobilinogen synthase, encoded by Solyc08g069030.4
5. 4 porphobilinogen + H2O => preuroporphyrinogen + 4 ammonium (EC 2.5.1.61)
   enzyme: hydroxymethylbilane synthase, encoded by Solyc07g066470.3
6. preuroporphyrinogen => uroporphyrinogen-III + H2O (EC 4.2.1.75)
   enzyme: uroporphyrinogen-III synthase, encoded by Solyc04g079320.5
7. uroporphyrinogen-III + 4 H+ => coproporphyrinogen III + 4 CO2 (EC 4.1.1.37)
   enzyme: uroporphyrinogen decarboxylase, encoded by Solyc06g048730.3, Solyc10g007320.3
8. coproporphyrinogen III + dioxygen + 2 H+ => protoporphyrinogen IX + 2 CO2 + 2 H2O (EC 1.3.3.3)
   enzyme: coproporphyrinogen III oxidase, encoded by Solyc10g005110.3
9. protoporphyrinogen IX + 3 dioxygen => protoporphyrin IX + 3 hydrogen peroxide (EC 1.3.3.4)
   enzyme: protoporphyrinogen oxidase, encoded by Solyc01g079090.4, Solyc03g005080.4
10. protoporphyrin IX + Fe2+ => protoheme + 2 H+ (EC 4.98.1.1; location: periplasm (sensu Gram-negative Bacteria), cytosol)
   enzyme: ferrochelatase, encoded by Solyc05g018650.4, Solyc08g065480.3, Solyc08g065630.3, Solyc10g084140.2

Genes (16): Solyc01g089840, Solyc01g106390, Solyc04g076870, GSA-AT, Solyc08g069030, Solyc07g066470, Solyc04g079320, Solyc06g048730, Solyc10g007320, Solyc10g005110, Solyc01g079090, Solyc03g005080, Solyc05g018650, Solyc08g065480, Solyc08g065630, Solyc10g084140

This is the pathway superpathway of heme b biosynthesis from glutamate

Identifier: PWY-5918
Pathway class: Heme b Biosynthesis
Sub-pathways: heme b biosynthesis I (aerobic); tetrapyrrole biosynthesis I (from glutamate)
Linked pathways: L-glutamate -> L-glutamate Biosynthesis
Evidence in the reference record: computational

Summary (from the reference record of this pathway):
Heme (protoheme, heme b) is an iron-containing prosthetic group found in many essential proteins including cytochromes and heme-containing globins. In addition to its role in oxidative metabolism, heme also functions as a regulatory molecule in transcription, translation, protein targeting, protein stability, and cellular differentiation. Heme is a porphyrin member of the cyclic tetrapyrroles. Even though it is biosynthesized as protoheme, different derivatives of protoheme can be formed that differ in modifications to the porphyrin ring, including how it is bound to the protein, such as heme o, heme a, heme c, and heme d. The protoheme biosynthetic pathway shown here is found in some bacteria (including Escherichia coli), archaea, and plants. In these organisms the tetrapyrrole biosynthesis pathway starts with glutamate (see above and tetrapyrrole biosynthesis I (from glutamate)). In many other organisms, including animals, fungi, apicomplexan protozoa (such as the malaria parasite Plasmodium falciparum [PMID 15144063]), and members of the α-proteobacteria, the tetrapyrrole biosynthesis pathway starts with glycine and succinyl-CoA. Both the glycine and glutamate pathways are present in the chloroplast-containing Euglena gracilis (reviewed in [PMID 13680202, 15576047, 12051904, 16093570]).
